Hyaluronan biosynthesis in Jaculus jaculus

Class: Glycan biosynthesis. Proteins placed by automatic annotation (unreviewed entries).

Member: hyaluronan synthase (EC 2.4.1.212). Genes: Has2 (A0A8C5JWL4)
  [hyaluronan](n) + UDP-N-acetyl-alpha-D-glucosamine = N-acetyl-beta-D-glucosaminyl-(1->4)-[hyaluronan](n) + UDP + H(+) [RHEA:20465]
  N-acetyl-beta-D-glucosaminyl-(1->4)-[hyaluronan](n) + UDP-alpha-D-glucuronate = [hyaluronan](n+1) + UDP + H(+) [RHEA:12528]
